Complex: Predicted complex ARHGAP36-MAGED4
Organism: Homo sapiens
Complex Portal accession: CPX-19104

Components:
- ARHGAP36 (Rho GTPase-activating protein 36, UniProt Q6ZRI8)
- MAGED4 (Melanoma-associated antigen D4, UniProt Q96JG8)

hu.MAP: huMAP3_03795.1
Evidence: machine learning method evidence used in automatic assertion (ECO:0008004)